# Cell cycle organisation > mitosis and meiosis > sister chromatid separation > cohesin dissociation > separase (ESP1)

Organism: Brassica oleracea
Source: MapMan bin assignment (PLAZA 5.0)

Genes assigned to this bin (4):
- BolC1t01691H
- BolC4t22359H
- BolC4t22942H
- BolC7t45725H

Identifier: 13.3.4.4.3
Parent bin: Cell cycle organisation > mitosis and meiosis > sister chromatid separation > cohesin dissociation
